Lycopene biosynthesis in Chara braunii

Class: Carotenoid biosynthesis. Proteins placed by automatic annotation (unreviewed entries).

Member: 15-cis-phytoene desaturase (EC 1.3.5.5). Genes: CBR_g29276 (A0A388LAB3)
  2 a plastoquinone + 15-cis-phytoene = 9,9',15-tri-cis-zeta-carotene + 2 a plastoquinol [RHEA:30287]
Member: 9,9'-di-cis-zeta-carotene desaturase (EC 1.3.5.6). Genes: CBR_g37129 (A0A388LMF2)
  9,9'-di-cis-zeta-carotene + 2 a quinone = 7,7',9,9'-tetra-cis-lycopene + 2 a quinol [RHEA:30955]
Member: prolycopene isomerase (EC 5.2.1.13). Genes: CBR_g48125 (A0A388M253)
  7,7',9,9'-tetra-cis-lycopene = all-trans-lycopene [RHEA:30971]
